A KEGG organism pathway
Organism: Streptomyces griseoaurantiacus (Prokaryotes > Bacteria > Actinomycetota > Streptomyces)
Genes are placed on KEGG's reference pathway by orthology. The organism may not use every step.
Only part of this genome's gene assignments is listed here.

[Reaction sequence 1 (genes listed for only part of it)]
(1) Chorismate <=> Prephenate (R01715, EC 5.4.99.5). Catalysed by chorismate mutase: V9K83_12785; chorismate mutase: aroH (V9K83_25870).
(2) Prephenate => Phenylpyruvate. Prephenate <=> Phenylpyruvate + H2O + CO2 (R01373, EC 4.2.1.51). Catalysed by prephenate dehydratase: pheA (V9K83_16715).
(3) Phenylpyruvate <=> L-Phenylalanine. Reaction R00694.

[Further reactions]
* 2-Dehydro-3-deoxy-D-arabino-heptonate 7-phosphate => 3-Dehydroquinate. 2-Dehydro-3-deoxy-D-arabino-heptonate 7-phosphate <=> 3-Dehydroquinate + Orthophosphate (R03083, EC 4.2.3.4). Catalysed by 3-dehydroquinate synthase: aroB (V9K83_27195).
* 3-Dehydroquinate <=> 3-Dehydroshikimate. 3-Dehydroquinate <=> 3-Dehydroshikimate + H2O (R03084, EC 4.2.1.10). Catalysed by 3-dehydroquinate dehydratase II: aroQ (V9K83_25080).
* Shikimate 3-phosphate <=> 5-O-(1-Carboxyvinyl)-3-phosphoshikimate. Phosphoenolpyruvate + Shikimate 3-phosphate <=> Orthophosphate + 5-O-(1-Carboxyvinyl)-3-phosphoshikimate (R03460, EC 2.5.1.19). Catalysed by 3-phosphoshikimate 1-carboxyvinyltransferase: aroA (V9K83_10695).
* 5-O-(1-Carboxyvinyl)-3-phosphoshikimate => Chorismate. 5-O-(1-Carboxyvinyl)-3-phosphoshikimate <=> Chorismate + Orthophosphate (R01714, EC 4.2.3.5). Catalysed by chorismate synthase: aroC (V9K83_27185).
* 1-(2-Carboxyphenylamino)-1-deoxy-D-ribulose 5-phosphate <=> Indoleglycerol phosphate. 1-(2-Carboxyphenylamino)-1-deoxy-D-ribulose 5-phosphate <=> Indoleglycerol phosphate + CO2 + H2O (R03508, EC 4.1.1.48). Catalysed by indole-3-glycerol phosphate synthase: trpC (V9K83_24745).
* Indoleglycerol phosphate <=> L-Tryptophan. L-Serine + Indoleglycerol phosphate <=> L-Tryptophan + D-Glyceraldehyde 3-phosphate + H2O (R02722, EC 4.2.1.20). Catalysed by tryptophan synthase alpha chain: trpA (V9K83_24760).
* L-Arogenate => L-Phenylalanine. L-Arogenate <=> L-Phenylalanine + H2O + CO2 (R00691, EC 4.2.1.51). Catalysed by prephenate dehydratase: pheA.
* Indoleglycerol phosphate <=> Indole. Indoleglycerol phosphate <=> Indole + D-Glyceraldehyde 3-phosphate (R02340, EC 4.2.1.20). Catalysed by tryptophan synthase alpha chain: trpA.
* Indole => L-Tryptophan. L-Serine + Indole <=> L-Tryptophan + H2O (R00674, EC 4.2.1.20). Catalysed by tryptophan synthase alpha chain: trpA.

Name of this pathway: Phenylalanine, tyrosine and tryptophan biosynthesis - Streptomyces griseoaurantiacus
KEGG pathway sgrs00400
Class: Metabolism > Amino acid metabolism
